D-tagatose 6-phosphate degradation in Wansuia hejianensis

Class: Carbohydrate metabolism. Proteins placed by automatic annotation (unreviewed entries).

Sub-pathway: D-glyceraldehyde 3-phosphate and glycerone phosphate from D-tagatose 6-phosphate
Step 1 of 2: tagatose-6-phosphate kinase (EC 2.7.1.144). Genes: pfkB (H9Q79_11955, A0A7G9GA01), pfkB (H9Q79_16090, A0A7G9GC45), pfkB (H9Q79_17115, A0A7G9GCM2), pfkB (H9Q79_17185, A0A7G9GCN5)
  D-tagatofuranose 6-phosphate + ATP = D-tagatofuranose 1,6-bisphosphate + ADP + H(+) [RHEA:12420]
